Organism: Alistipes timonensis JC136. Proteins placed by automatic annotation (unreviewed entries).

Member: acyl phosphate:glycerol-3-phosphate acyltransferase (EC 2.3.1.275). Genes: plsY (SAMN05444145_10226, A0A1H3YYG7)
  an acyl phosphate + sn-glycerol 3-phosphate = a 1-acyl-sn-glycero-3-phosphate + phosphate [RHEA:34075]
Member: phosphate acyltransferase (EC 2.3.1.274). Genes: plsX (SAMN05444145_11318, A0A1H4FVV2)
  a fatty acyl-[ACP] + phosphate = an acyl phosphate + holo-[ACP] [RHEA:42292]

Pathway: phospholipid metabolism (lipid metabolism) in Alistipes timonensis JC136.
